Exchange/demand reaction in Enterococcus faecalis ERR2230117
Subsystem of AGORA2 Enterococcus faecalis ERR2230117, a genome-scale metabolic model of Enterococcus faecalis ERR2230117, version 2.01. It holds 166 reactions and 117 genes.

1. Demand for ATP, Cytosolic (DM_atp_c_)
   ATP + Water -> ADP + proton + hydrogenphosphate  (cytosol)
   MetaNetX MNXR892

2. DNA replication (dreplication)
   -> DNA replication  (cytosol)
   Genes: (ERR2230117.contigs.RAST.CDS.1153 or ERR2230117.contigs.RAST.CDS.1465) and ERR2230117.contigs.RAST.CDS.2002 and ERR2230117.contigs.RAST.CDS.976 and ERR2230117.contigs.RAST.CDS.1743 and ERR2230117.contigs.RAST.CDS.547 and ERR2230117.contigs.RAST.CDS.2033 and ERR2230117.contigs.RAST.CDS.1762 and ERR2230117.contigs.RAST.CDS.2034 and ERR2230117.contigs.RAST.CDS.550 and ERR2230117.contigs.RAST.CDS.551 and ERR2230117.contigs.RAST.CDS.994 and ERR2230117.contigs.RAST.CDS.546 and unknown gene and ERR2230117.contigs.RAST.CDS.141 and ERR2230117.contigs.RAST.CDS.975 and ERR2230117.contigs.RAST.CDS.553 and ERR2230117.contigs.RAST.CDS.1566 and ERR2230117.contigs.RAST.CDS.2120 and unknown gene and ERR2230117.contigs.RAST.CDS.2104 and ERR2230117.contigs.RAST.CDS.2093 and ERR2230117.contigs.RAST.CDS.2105 and ERR2230117.contigs.RAST.CDS.750

3. Protein biosynthesis (pbiosynthesis)
   -> Protein biosynthesis  (cytosol)
   Genes: ERR2230117.contigs.RAST.CDS.1806 and ERR2230117.contigs.RAST.CDS.226 and ERR2230117.contigs.RAST.CDS.253 and ERR2230117.contigs.RAST.CDS.259 and ERR2230117.contigs.RAST.CDS.1807 and ERR2230117.contigs.RAST.CDS.978 and ERR2230117.contigs.RAST.CDS.1804 and ERR2230117.contigs.RAST.CDS.257 and ERR2230117.contigs.RAST.CDS.554 and ERR2230117.contigs.RAST.CDS.2547 and ERR2230117.contigs.RAST.CDS.980 and unknown gene and ERR2230117.contigs.RAST.CDS.1522 and ERR2230117.contigs.RAST.CDS.587 and ERR2230117.contigs.RAST.CDS.2194 and ERR2230117.contigs.RAST.CDS.245 and ERR2230117.contigs.RAST.CDS.1497 and ERR2230117.contigs.RAST.CDS.252 and ERR2230117.contigs.RAST.CDS.250 and ERR2230117.contigs.RAST.CDS.556 and ERR2230117.contigs.RAST.CDS.545 and ERR2230117.contigs.RAST.CDS.2552 and ERR2230117.contigs.RAST.CDS.241 and (ERR2230117.contigs.RAST.CDS.2383 or ERR2230117.contigs.RAST.CDS.1737) and ERR2230117.contigs.RAST.CDS.1496 and (ERR2230117.contigs.RAST.CDS.2789 or ERR2230117.contigs.RAST.CDS.247 or ERR2230117.contigs.RAST.CDS.1066) and ERR2230117.contigs.RAST.CDS.1085 and ERR2230117.contigs.RAST.CDS.234 and ERR2230117.contigs.RAST.CDS.506 and ERR2230117.contigs.RAST.CDS.436 and ERR2230117.contigs.RAST.CDS.243 and ERR2230117.contigs.RAST.CDS.635 and ERR2230117.contigs.RAST.CDS.1563 and ERR2230117.contigs.RAST.CDS.711 and ERR2230117.contigs.RAST.CDS.233 and ERR2230117.contigs.RAST.CDS.2648 and ERR2230117.contigs.RAST.CDS.248 and ERR2230117.contigs.RAST.CDS.2419 and ERR2230117.contigs.RAST.CDS.552 and ERR2230117.contigs.RAST.CDS.251 and ERR2230117.contigs.RAST.CDS.1411 and ERR2230117.contigs.RAST.CDS.1528 and ERR2230117.contigs.RAST.CDS.585 and ERR2230117.contigs.RAST.CDS.1529 and ERR2230117.contigs.RAST.CDS.679 and ERR2230117.contigs.RAST.CDS.985 and ERR2230117.contigs.RAST.CDS.235 and (ERR2230117.contigs.RAST.CDS.353 or ERR2230117.contigs.RAST.CDS.1792 or ERR2230117.contigs.RAST.CDS.1067) and ERR2230117.contigs.RAST.CDS.227 and ERR2230117.contigs.RAST.CDS.238 and ERR2230117.contigs.RAST.CDS.355 and ERR2230117.contigs.RAST.CDS.992 and ERR2230117.contigs.RAST.CDS.2649 and ERR2230117.contigs.RAST.CDS.236 and ERR2230117.contigs.RAST.CDS.60 and ERR2230117.contigs.RAST.CDS.258 and ERR2230117.contigs.RAST.CDS.2702 and ERR2230117.contigs.RAST.CDS.240 and ERR2230117.contigs.RAST.CDS.2193 and ERR2230117.contigs.RAST.CDS.237 and ERR2230117.contigs.RAST.CDS.249 and ERR2230117.contigs.RAST.CDS.677 and ERR2230117.contigs.RAST.CDS.55 and ERR2230117.contigs.RAST.CDS.810 and (ERR2230117.contigs.RAST.CDS.885 or ERR2230117.contigs.RAST.CDS.1917) and ERR2230117.contigs.RAST.CDS.242 and (ERR2230117.contigs.RAST.CDS.754 or ERR2230117.contigs.RAST.CDS.823 or ERR2230117.contigs.RAST.CDS.2788) and ERR2230117.contigs.RAST.CDS.979 and ERR2230117.contigs.RAST.CDS.1958 and ERR2230117.contigs.RAST.CDS.1537 and ERR2230117.contigs.RAST.CDS.326 and ERR2230117.contigs.RAST.CDS.244 and ERR2230117.contigs.RAST.CDS.246 and ERR2230117.contigs.RAST.CDS.261 and ERR2230117.contigs.RAST.CDS.1590 and ERR2230117.contigs.RAST.CDS.1084 and ERR2230117.contigs.RAST.CDS.239

4. RNA transcription (rtranscription)
   -> RNA transcription  (cytosol)
   Genes: ERR2230117.contigs.RAST.CDS.1090 and unknown gene and ERR2230117.contigs.RAST.CDS.2119 and ERR2230117.contigs.RAST.CDS.809 and ERR2230117.contigs.RAST.CDS.140 and unknown gene and ERR2230117.contigs.RAST.CDS.260 and ERR2230117.contigs.RAST.CDS.1163 and ERR2230117.contigs.RAST.CDS.544 and ERR2230117.contigs.RAST.CDS.2086 and ERR2230117.contigs.RAST.CDS.1091 and ERR2230117.contigs.RAST.CDS.2720 and ERR2230117.contigs.RAST.CDS.2719

Boundary reactions, cytosol, leaves the system: 2-(Hydroxymethyl)phenol; 4-Hydroxy-benzyl alcohol; 5-deoxyribose; 5-Methylthio-D-ribose; glycolaldehyde; Hydroquinone; KDO(2)-lipid IV(A) with laurate; teichuronic acid (GlcA + GalNac, 45 repeating unit).

Boundary reactions, cytosol, both ways: 4,5-dihydroxy-2,3-pentanedione; Produced biomass; Peptidoglycan polymer (n-1 subunits).

Boundary reactions, extracellular space, both ways: 1,5-Diaminopentane; meso-2,6-Diaminoheptanedioate; 2-Oxobutanoate; 4-Aminobenzoate; 5-Methyltetrahydrofolate; Acetate; Acetaldehyde; N-acetyl-D-glucosamine; (R)-Acetoin; Adenine; Adenosine; Adenosylcobalamin; L-alanine; L-alanyl-L-aspartate; L-alanyl-L-glutamine; L-alanyl-L-glutamate; L-alanylglycine; L-alanyl-L-histidine; L-alanyl-L-leucine; L-alanyl-L-threonine; Allantoin; L-arabinose; Arbutin; L-arginine; Arsenobetaine; L-asparagine; L-aspartate; Biotin; calcium(2+); Cob(I)alamin; Cob(II)alamin; Cadmium; cellobiose; L-cysteinylglycine; Choline; Choline sulfate; Citrate; Chloride; Carbon dioxide; Co2+; L-Carnitine; cytosine; crotonobetaine; Cu2+; L-cysteine; 2-deoxy-D-ribose; Ethanolamine; Ethanol; Fe2+; Fe3+; Ferrichrome; Folate; Formate; D-Fructose; Fumarate; D-Galactose; galactitol; D-Glucosamine; gamma-butyrobetaine; D-glucose; D-gluconate; L-glutamine; L-glutamate; Glycine; Glycyl-L-asparagine; Glycyl-L-aspartate; glycine betaine; Glycerol; Gly-Cys; Glycyl-L-glutamine; Glycyl-L-glutamate; Glycylleucine; Glycyl-L-methionine; Glycylphenylalanine; Glycylproline; Glycyl-L-tyrosine; Guanine; proton; Water; Hydrogen sulfide; Hg2+; L-histidine; Hypoxanthine; L-isoleucine; potassium; Kestose (2 fru, 1 glc inulin-type fructo-oligosaccharide); Kestopentaose (4 fru, 1 glc inulin-type fructo-oligosaccharide); Kestotetraose (3 fru, 1 glc inulin-type fructo-oligosaccharide); L-lactate; Lactose; L-leucine; L-lysine; L-malate; Maltose; Maltohexaose; maltotriose; D-Mannose; D-Methionine; L-methionine; L-methionyl-L-alanine; L-methionine-R-sulfoxide; L-Methionine Sulfoxide; magnesium; Mn2+; D-Mannitol; Menaquinone 7; Menaquinone 8; Sodium; Nicotinate; Ammonium; Nitrite; Nitrate; O2; octadecanoate (n-C18:0); Ornithine; Lead; L-phenylalanine; Protoheme; hydrogenphosphate; (R)-Pantothenate; Diphosphate; L-proline; Putrescine; Pyridoxamine; Pyridoxal; Pyridoxine; Pyruvate; Ubiquinone-8; D-ribose; Riboflavin; Salicin; D-glucitol; L-serine; sulfate; Spermidine; Succinate; Sucrose; 5,6,7,8-Tetrahydrofolate; Thiamin; L-threonine; trimethylamine; Trimethylamine N-oxide; Trehalose; L-tryptophan; Tyramine; L-tyrosine; uracil; Urea; L-valine; Xanthine.

Boundary reactions, extracellular space, both ways: Zinc.

Genes: ERR2230117.contigs.RAST.CDS.1153, ERR2230117.contigs.RAST.CDS.1465, ERR2230117.contigs.RAST.CDS.2002, ERR2230117.contigs.RAST.CDS.976, ERR2230117.contigs.RAST.CDS.1743, ERR2230117.contigs.RAST.CDS.547, ERR2230117.contigs.RAST.CDS.2033, ERR2230117.contigs.RAST.CDS.1762, ERR2230117.contigs.RAST.CDS.2034, ERR2230117.contigs.RAST.CDS.550, ERR2230117.contigs.RAST.CDS.551, ERR2230117.contigs.RAST.CDS.994, ERR2230117.contigs.RAST.CDS.546, ERR2230117.contigs.RAST.CDS.141, ERR2230117.contigs.RAST.CDS.975, ERR2230117.contigs.RAST.CDS.553, ERR2230117.contigs.RAST.CDS.1566, ERR2230117.contigs.RAST.CDS.2120, ERR2230117.contigs.RAST.CDS.2104, ERR2230117.contigs.RAST.CDS.2093, ERR2230117.contigs.RAST.CDS.2105, ERR2230117.contigs.RAST.CDS.750, ERR2230117.contigs.RAST.CDS.1806, ERR2230117.contigs.RAST.CDS.226, ERR2230117.contigs.RAST.CDS.253, ERR2230117.contigs.RAST.CDS.259, ERR2230117.contigs.RAST.CDS.1807, ERR2230117.contigs.RAST.CDS.978, ERR2230117.contigs.RAST.CDS.1804, ERR2230117.contigs.RAST.CDS.257, ERR2230117.contigs.RAST.CDS.554, ERR2230117.contigs.RAST.CDS.2547, ERR2230117.contigs.RAST.CDS.980, ERR2230117.contigs.RAST.CDS.1522, ERR2230117.contigs.RAST.CDS.587, ERR2230117.contigs.RAST.CDS.2194, ERR2230117.contigs.RAST.CDS.245, ERR2230117.contigs.RAST.CDS.1497, ERR2230117.contigs.RAST.CDS.252, ERR2230117.contigs.RAST.CDS.250, ERR2230117.contigs.RAST.CDS.556, ERR2230117.contigs.RAST.CDS.545, ERR2230117.contigs.RAST.CDS.2552, ERR2230117.contigs.RAST.CDS.241, ERR2230117.contigs.RAST.CDS.2383, ERR2230117.contigs.RAST.CDS.1737, ERR2230117.contigs.RAST.CDS.1496, ERR2230117.contigs.RAST.CDS.2789, ERR2230117.contigs.RAST.CDS.247, ERR2230117.contigs.RAST.CDS.1066, ERR2230117.contigs.RAST.CDS.1085, ERR2230117.contigs.RAST.CDS.234, ERR2230117.contigs.RAST.CDS.506, ERR2230117.contigs.RAST.CDS.436, ERR2230117.contigs.RAST.CDS.243, ERR2230117.contigs.RAST.CDS.635, ERR2230117.contigs.RAST.CDS.1563, ERR2230117.contigs.RAST.CDS.711, ERR2230117.contigs.RAST.CDS.233, ERR2230117.contigs.RAST.CDS.2648, ERR2230117.contigs.RAST.CDS.248, ERR2230117.contigs.RAST.CDS.2419, ERR2230117.contigs.RAST.CDS.552, ERR2230117.contigs.RAST.CDS.251, ERR2230117.contigs.RAST.CDS.1411, ERR2230117.contigs.RAST.CDS.1528, ERR2230117.contigs.RAST.CDS.585, ERR2230117.contigs.RAST.CDS.1529, ERR2230117.contigs.RAST.CDS.679, ERR2230117.contigs.RAST.CDS.985, ERR2230117.contigs.RAST.CDS.235, ERR2230117.contigs.RAST.CDS.353, ERR2230117.contigs.RAST.CDS.1792, ERR2230117.contigs.RAST.CDS.1067, ERR2230117.contigs.RAST.CDS.227, ERR2230117.contigs.RAST.CDS.238, ERR2230117.contigs.RAST.CDS.355, ERR2230117.contigs.RAST.CDS.992, ERR2230117.contigs.RAST.CDS.2649, ERR2230117.contigs.RAST.CDS.236, ERR2230117.contigs.RAST.CDS.60, ERR2230117.contigs.RAST.CDS.258, ERR2230117.contigs.RAST.CDS.2702, ERR2230117.contigs.RAST.CDS.240, ERR2230117.contigs.RAST.CDS.2193, ERR2230117.contigs.RAST.CDS.237, ERR2230117.contigs.RAST.CDS.249, ERR2230117.contigs.RAST.CDS.677, ERR2230117.contigs.RAST.CDS.55, ERR2230117.contigs.RAST.CDS.810, ERR2230117.contigs.RAST.CDS.885, ERR2230117.contigs.RAST.CDS.1917, ERR2230117.contigs.RAST.CDS.242, ERR2230117.contigs.RAST.CDS.754, ERR2230117.contigs.RAST.CDS.823, ERR2230117.contigs.RAST.CDS.2788, ERR2230117.contigs.RAST.CDS.979, ERR2230117.contigs.RAST.CDS.1958, ERR2230117.contigs.RAST.CDS.1537, ERR2230117.contigs.RAST.CDS.326, ERR2230117.contigs.RAST.CDS.244, ERR2230117.contigs.RAST.CDS.246, ERR2230117.contigs.RAST.CDS.261, ERR2230117.contigs.RAST.CDS.1590, ERR2230117.contigs.RAST.CDS.1084, ERR2230117.contigs.RAST.CDS.239, ERR2230117.contigs.RAST.CDS.1090, ERR2230117.contigs.RAST.CDS.2119, ERR2230117.contigs.RAST.CDS.809, ERR2230117.contigs.RAST.CDS.140, ERR2230117.contigs.RAST.CDS.260, ERR2230117.contigs.RAST.CDS.1163, ERR2230117.contigs.RAST.CDS.544, ERR2230117.contigs.RAST.CDS.2086, ERR2230117.contigs.RAST.CDS.1091, ERR2230117.contigs.RAST.CDS.2720, ERR2230117.contigs.RAST.CDS.2719